Amino acid metabolism > biosynthesis > serine family > glycine > serine hydroxymethyltransferase (SHM)
Oryza alta, MapMan bin assignment (PLAZA 5.0)

Identifier: 4.1.4.3.1
Parent bin: Amino acid metabolism > biosynthesis > serine family > glycine

Genes assigned to this bin (7):
- GWHGAZTO063884
- GWHGAZTO006224
- GWHGAZTO058551
- GWHGAZTO083879
- GWHGAZTO014511
- GWHGAZTO034971
- GWHGAZTO011843
